Organism: Magnolia biondii
Source: MapMan bin assignment (PLAZA 5.0)

NST-TPT group (49):
MBI09_g31923_MAGBIO MBI14_g09434_MAGBIO MBI04_g29470_MAGBIO MBI16_g00821_MAGBIO MBI05_g00393_MAGBIO MBI01_g28183_MAGBIO MBI04_g30780_MAGBIO MBI06_g17220_MAGBIO MBI01_g40019_MAGBIO MBI04_g42595_MAGBIO MBI02_g15267_MAGBIO MBI16_g30840_MAGBIO MBI13_g15310_MAGBIO MBI07_g38392_MAGBIO MBI01_g15488_MAGBIO MBI04_g31202_MAGBIO MBI05_g19355_MAGBIO MBI03_g35293_MAGBIO MBI16_g13586_MAGBIO MBI01_g32424_MAGBIO MBI16_g42561_MAGBIO MBI02_g24303_MAGBIO MBI01_g17242_MAGBIO MBI04_g46546_MAGBIO MBI10_g27985_MAGBIO
MBI07_g38301_MAGBIO MBI04_g33816_MAGBIO MBI17_g17491_MAGBIO MBI10_g26208_MAGBIO MBI01_g15487_MAGBIO MBI15_g45938_MAGBIO MBI10_g28001_MAGBIO MBI11_g35031_MAGBIO MBI15_g08967_MAGBIO MBI10_g33306_MAGBIO MBI02_g46154_MAGBIO MBI01_g47381_MAGBIO MBI04_g08007_MAGBIO MBI18_g31662_MAGBIO MBI15_g00937_MAGBIO MBI05_g07846_MAGBIO MBI16_g00824_MAGBIO MBI16_g28876_MAGBIO MBI02_g05733_MAGBIO MBI08_g46113_MAGBIO MBI14_g32810_MAGBIO MBI14_g30706_MAGBIO MBI01_g32844_MAGBIO MBI18_g10798_MAGBIO

Nucleobase cation transporter (2):
MBI19_g16671_MAGBIO MBI19_g36248_MAGBIO

Glutathione transporter (2):
MBI16_g06008_MAGBIO, MBI19_g28781_MAGBIO

Transporter (9):
MBI01_g21122_MAGBIO, MBI09_g08445_MAGBIO, MBI09_g14015_MAGBIO, MBI05_g07503_MAGBIO, MBI17_g15287_MAGBIO, MBI19_g17537_MAGBIO, MBI11_g30566_MAGBIO, MBI09_g29904_MAGBIO, MBI07_g27649_MAGBIO

Transporter (53):
MBI03_g33027_MAGBIO, MBI03_g33028_MAGBIO, MBI04_g02618_MAGBIO, MBI04_g06281_MAGBIO, MBI04_g27774_MAGBIO, MBI04_g33443_MAGBIO, MBI04_g33445_MAGBIO, MBI04_g33446_MAGBIO, MBI05_g43775_MAGBIO, MBI06_g37978_MAGBIO, MBI08_g05365_MAGBIO, MBI08_g08973_MAGBIO, MBI08_g08975_MAGBIO, MBI08_g09021_MAGBIO, MBI08_g09886_MAGBIO, MBI08_g17990_MAGBIO, MBI08_g17993_MAGBIO, MBI08_g32105_MAGBIO, MBI08_g32106_MAGBIO, MBI08_g33339_MAGBIO, MBI08_g33340_MAGBIO, MBI08_g34589_MAGBIO, MBI08_g39200_MAGBIO, MBI08_g40144_MAGBIO, MBI08_g41512_MAGBIO,
MBI08_g43324_MAGBIO, MBI08_g43325_MAGBIO, MBI08_g43326_MAGBIO, MBI08_g44718_MAGBIO, MBI08_g48300_MAGBIO, MBI12_g30054_MAGBIO, MBI12_g34173_MAGBIO, MBI12_g40532_MAGBIO, MBI13_g00898_MAGBIO, MBI13_g40188_MAGBIO, MBI14_g15965_MAGBIO, MBI14_g20315_MAGBIO, MBI14_g20316_MAGBIO, MBI14_g20317_MAGBIO, MBI14_g20318_MAGBIO, MBI14_g45998_MAGBIO, MBI16_g06661_MAGBIO, MBI16_g25625_MAGBIO, MBI16_g29817_MAGBIO, MBI17_g07953_MAGBIO, MBI17_g07964_MAGBIO, MBI17_g07965_MAGBIO, MBI17_g07967_MAGBIO, MBI17_g07968_MAGBIO, MBI18_g09651_MAGBIO,
MBI18_g11537_MAGBIO, MBI19_g37035_MAGBIO, MBI19_g42236_MAGBIO

Organic cation transporter (21):
MBI14_g09680_MAGBIO, MBI06_g01084_MAGBIO, MBI04_g03337_MAGBIO, MBI04_g03338_MAGBIO, MBI06_g01081_MAGBIO, MBI06_g01082_MAGBIO, MBI06_g18779_MAGBIO, MBI06_g01078_MAGBIO, MBI06_g18777_MAGBIO, MBI06_g01075_MAGBIO, MBI04_g03336_MAGBIO, MBI07_g10929_MAGBIO, MBI06_g18781_MAGBIO, MBI06_g01077_MAGBIO, MBI06_g18780_MAGBIO, MBI06_g01080_MAGBIO, MBI03_g28306_MAGBIO, MBI06_g01085_MAGBIO, MBI06_g01079_MAGBIO, MBI02_g18297_MAGBIO, MBI06_g01074_MAGBIO

Transporter (5):
MBI15_g08205_MAGBIO, MBI10_g06044_MAGBIO, MBI16_g31263_MAGBIO, MBI10_g47169_MAGBIO, MBI14_g31384_MAGBIO

MapMan bin: Solute transport > carrier-mediated transport > DMT superfamily
Identifier: 24.2.1
Parent bin: Solute transport > carrier-mediated transport
Child terms with annotated genes: Solute transport > carrier-mediated transport > DMT superfamily > NST-TPT group (49); Solute transport > carrier-mediated transport > DMT superfamily > nucleobase cation transporter (UPS) (2); Solute transport > carrier-mediated transport > DMT superfamily > glutathione transporter (CLT) (2); Solute transport > carrier-mediated transport > DMT superfamily > solute transporter (NIPA) (9); Solute transport > carrier-mediated transport > DMT superfamily > solute transporter (UmamiT) (53); Solute transport > carrier-mediated transport > DMT superfamily > organic cation transporter (PUP) (21); Solute transport > carrier-mediated transport > DMT superfamily > solute transporter (TPPT) (5)
